Protoporphyrin-IX biosynthesis in Paenibacillus oryzae

Class: Porphyrin-containing compound metabolism. Proteins placed by automatic annotation (unreviewed entries).

Sub-pathway: 5-aminolevulinate from L-glutamyl-tRNA(Glu)
Step 1 of 2: glutamyl-tRNA reductase (EC 1.2.1.70). Genes: hemA (A7K91_09800, A0A1A5YSF2)
  (S)-4-amino-5-oxopentanoate + tRNA(Glu) + NADP(+) = L-glutamyl-tRNA(Glu) + NADPH + H(+) [RHEA:12344]
Step 2 of 2: glutamate-1-semialdehyde 2,1-aminomutase (EC 5.4.3.8). Genes: hemL (A7K91_19980, A0A1A5YIM8), hemL (A7K91_13535, A0A1A5YJF8), hemL (A7K91_09770, A0A1A5YSE1)
  (S)-4-amino-5-oxopentanoate = 5-aminolevulinate [RHEA:14265]

Sub-pathway: coproporphyrinogen-III from 5-aminolevulinate
Step 1 of 4: porphobilinogen synthase (EC 4.2.1.24). Genes: A7K91_09775 (A0A1A5YSE7)
  2 5-aminolevulinate = porphobilinogen + 2 H2O + H(+) [RHEA:24064]
Step 4 of 4: uroporphyrinogen decarboxylase (EC 4.1.1.37). Genes: hemE (A7K91_19445, A0A1A5YPA3)
  uroporphyrinogen III + 4 H(+) = coproporphyrinogen III + 4 CO2 [RHEA:19865]
